# Dioxin degradation - Streptomyces collinus
KEGG pathway sci00621
Organism: Streptomyces collinus (Prokaryotes > Bacteria > Actinomycetota > Streptomyces)
Genes are placed on KEGG's reference pathway by orthology. The organism may not use every step.
Only part of this genome's gene assignments is listed here.
Class: Metabolism > Xenobiotics biodegradation and metabolism

## Reactions
* 2-Hydroxymuconate <=> gamma-Oxalocrotonate (R03966, EC 5.3.2.6). Catalysed by 4-oxalocrotonate tautomerase: B446_29090.
